One subsystem of EMBL GEMs Pseudomonas pohangensis DSM 17875, a genome-scale metabolic model of Pseudomonas pohangensis DSM 17875: 138 reactions and 68 genes.
The model file names no subsystems; reactions are grouped by the subsystem or pathway that their identifiers have in BiGG, VMH, KEGG or MetaCyc, so a group may be only a fragment of its pathway.

1. 1,2 diacylglycerol transport via flipping (periplasm to cytoplasm, n-C16:1)
   1,2-Diacyl-sn-glycerol (dihexadec-9-enoyl, n-C16:1) [periplasm] -> 1,2-Diacyl-sn-glycerol (dihexadec-9-enoyl, n-C16:1) [cytosol]

2. 1,2 diacylglycerol transport via flipping (periplasm to cytoplasm, n-C18:1)
   1,2-Diacyl-sn-glycerol (dioctadec-11-enoyl, n-C18:1) [periplasm] -> 1,2-Diacyl-sn-glycerol (dioctadec-11-enoyl, n-C18:1) [cytosol]

3. 2-Acyl-sn-glycero-3-phosphoethanolamine (n-C14:0) transporter via facilitated diffusion (periplasm)
   2-Acyl-sn-glycero-3-phosphoethanolamine (n-C14:0) [periplasm] -> 2-Acyl-sn-glycero-3-phosphoethanolamine (n-C14:0) [cytosol]

4. 2-Acyl-sn-glycero-3-phosphoethanolamine (n-C14:1) transporter via facilitated diffusion (periplasm)
   2-Acyl-sn-glycero-3-phosphoethanolamine (n-C14:1) [periplasm] -> 2-Acyl-sn-glycero-3-phosphoethanolamine (n-C14:1) [cytosol]

5. 2-Acyl-sn-glycero-3-phosphoglycerol (n-C14:0) transporter via facilitated diffusion (periplasm)
   2-Acyl-sn-glycero-3-phosphoglycerol (n-C14:0) [periplasm] -> 2-Acyl-sn-glycero-3-phosphoglycerol (n-C14:0) [cytosol]

6. 2-Acyl-sn-glycero-3-phosphoglycerol (n-C14:1) transporter via facilitated diffusion (periplasm)
   2-Acyl-sn-glycero-3-phosphoglycerol (n-C14:1) [periplasm] -> 2-Acyl-sn-glycero-3-phosphoglycerol (n-C14:1) [cytosol]

7. 2DHGLCNkt tpp
   H+ [periplasm] + 2-Dehydro-D-gluconate [periplasm] -> H+ [cytosol] + 2-Dehydro-D-gluconate [cytosol]

8. D Glycerate 2 phosphate phosphate antiporter periplasm
   Phosphate [cytosol] + D-Glycerate 2-phosphate [periplasm] -> D-Glycerate 2-phosphate [cytosol] + Phosphate [periplasm]

9. 3 Phospho D glycerate phosphate antiporter periplasm
   Phosphate [cytosol] + 3-Phospho-D-glycerate [periplasm] -> 3-Phospho-D-glycerate [cytosol] + Phosphate [periplasm]

10. 4-hydroxybenzoaldehyde transport in via proton symport  (periplasm)
   H+ [periplasm] + 4-Hydroxybenzaldehyde [periplasm] -> H+ [cytosol] + 4-Hydroxybenzaldehyde [cytosol]

11. 4 hydroxyphenylacetate transport in via proton symport periplasm
   H+ [periplasm] + 4-Hydroxyphenylacetate [periplasm] -> H+ [cytosol] + 4-Hydroxyphenylacetate [cytosol]
   Genes: WP_090194144.1

12. 4-hydroxy-L-threonine transport
   H+ [periplasm] + 4-Hydroxy-L-threonine [periplasm] <-> 4-Hydroxy-L-threonine [cytosol] + H+ [cytosol]

13. Cisaconitate transport periplasm
   Cis-Aconitate [periplasm] -> Cis-Aconitate [cytosol]

14. Acetate reversible transport via proton symport (periplasm)
   Acetate [periplasm] + H+ [periplasm] <-> Acetate [cytosol] + H+ [cytosol]
   Genes: WP_090193066.1

15. Na+/Acetate symport (periplasm)
   Acetate [periplasm] + Sodium [periplasm] <-> Acetate [cytosol] + Sodium [cytosol]
   Genes: WP_090193066.1 or WP_090193609.1

16. Adenine transport via proton symport (reversible) (periplasm)
   Adenine [periplasm] + H+ [periplasm] <-> Adenine [cytosol] + H+ [cytosol]
   Genes: WP_090196433.1

17. D-alanyl-D-alanine (DalaDala) transport via ABC system (periplasm)
   ATP [cytosol] + H2O [cytosol] + D-Alanyl-D-alanine [periplasm] -> ADP [cytosol] + D-Alanyl-D-alanine [cytosol] + H+ [cytosol] + Phosphate [cytosol]

18. L-alanine transport in via sodium symport (periplasm)
   L-Alanine [periplasm] + Sodium [periplasm] -> L-Alanine [cytosol] + Sodium [cytosol]
   Genes: WP_090194336.1

19. Arsenite transporter via sodium antiport (periplasm)
   Arsenite [cytosol] + Sodium [periplasm] -> Sodium [cytosol] + Arsenite [periplasm]
   Genes: WP_090194114.1

20. L-aspartate transport via ABC system (periplasm), EC 3.6.3.21
   ATP [cytosol] + H2O [cytosol] + L-Aspartate [periplasm] -> ADP [cytosol] + L-Aspartate [cytosol] + H+ [cytosol] + Phosphate [cytosol]
   Genes: WP_090193076.1 and WP_090193077.1 and WP_090193078.1 and WP_090193079.1

21. Butyrate transport via proton symport, reversible (periplasm)
   Butyrate (n-C4:0) [periplasm] + H+ [periplasm] <-> Butyrate (n-C4:0) [cytosol] + H+ [cytosol]
   Genes: WP_090193066.1

22. Butyrate transport via sodium symport (periplasm)
   Butyrate (n-C4:0) [periplasm] + Sodium [periplasm] -> Butyrate (n-C4:0) [cytosol] + Sodium [cytosol]
   Genes: WP_090193066.1

23. Calcium transport via ABC system (periplasm), EC 3.6.3.8
   ATP [cytosol] + H2O [cytosol] + Calcium [periplasm] -> ADP [cytosol] + Calcium [cytosol] + H+ [cytosol] + Phosphate [cytosol]
   Genes: WP_090194446.1

24. L-Cysteinylglycine (Cys-Gly) transport via ABC system (periplasm)
   ATP [cytosol] + H2O [cytosol] + Cys-Gly [periplasm] -> ADP [cytosol] + Cys-Gly [cytosol] + H+ [cytosol] + Phosphate [cytosol]

25. Choline transport via proton symport (periplasm)
   Choline [periplasm] + H+ [periplasm] -> Choline [cytosol] + H+ [cytosol]
   Genes: WP_090193615.1

26. CO2 transporter via diffusion (periplasm)
   CO2 [periplasm] <-> CO2 [cytosol]
   Genes: none (spontaneous)

27. L-carnitine outward transport (H+ antiport)
   L-Carnitine [periplasm] + H+ [periplasm] <-> L-Carnitine [cytosol] + H+ [cytosol]
   Genes: WP_090198218.1

28. Crotonobetaine transport via ABC system (periplasm)
   ATP [cytosol] + H2O [cytosol] + Crotonobetaine [periplasm] -> ADP [cytosol] + Crotonobetaine [cytosol] + H+ [cytosol] + Phosphate [cytosol]

29. Cronobetaine outward transport (H+ antiport)
   Crotonobetaine [periplasm] + H+ [periplasm] <-> Crotonobetaine [cytosol] + H+ [cytosol]
   Genes: WP_090198218.1

30. D-alanine transport in via proton symport (periplasm)
   D-Alanine [periplasm] + H+ [periplasm] -> D-Alanine [cytosol] + H+ [cytosol]

31. D-arabinose transport via proton symport (periplasm)
   H+ [periplasm] + D Arabinose [periplasm] -> H+ [cytosol] + D Arabinose [cytosol]
   Genes: WP_090195618.1

32. Deoxy D ribose transport via proton symport periplasm
   H+ [periplasm] + Deoxyribose [periplasm] <-> H+ [cytosol] + Deoxyribose [cytosol]

33. Ethanol reversible transport via diffusion (periplasm)
   Ethanol [periplasm] <-> Ethanol [cytosol]
   Genes: none (spontaneous)

34. Fatty-acid--CoA ligase (isobutanoate transport via vectoral Co-A coupling)
   ATP [cytosol] + Coenzyme A [cytosol] + H+ [periplasm] + Isobutyrate [periplasm] -> AMP [cytosol] + H+ [cytosol] + Diphosphate [cytosol] + Isobutyryl-CoA [cytosol]

35. Iron (II) transport via ABC system (GTP) (periplasm)
   GTP [cytosol] + H2O [cytosol] + Fe2+ [periplasm] -> Fe2+ [cytosol] + GDP [cytosol] + H+ [cytosol] + Phosphate [cytosol]
   Genes: WP_090195321.1

36. Iron (III) transport via ABC system (GTP) (periplasm)
   GTP [cytosol] + H2O [cytosol] + Fe3+ [periplasm] -> Fe3+ [cytosol] + GDP [cytosol] + H+ [cytosol] + Phosphate [cytosol]
   Genes: WP_090195321.1

37. Enterochelin transport (secretion)
   Enterochelin [cytosol] + H+ [periplasm] -> H+ [cytosol] + Enterochelin [periplasm]
   Genes: WP_090196427.1

38. Formamide transport
   Formamide [cytosol] <-> Formamide [periplasm]

39. Sn-glycerol-3-phosphoglycerol transport via ABC system (periplasm)
   ATP [cytosol] + H2O [cytosol] + Glycerophosphoglycerol [periplasm] -> ADP [cytosol] + Glycerophosphoglycerol [cytosol] + H+ [cytosol] + Phosphate [cytosol]

40. D-galacturonate transport via proton symport, reversible (periplasm)
   D-Galacturonate [periplasm] + H+ [periplasm] <-> D-Galacturonate [cytosol] + H+ [cytosol]
   Genes: WP_090197127.1

41. D-gluconate transport via proton symport, reversible (periplasm)
   D-Gluconate [periplasm] + H+ [periplasm] <-> D-Gluconate [cytosol] + H+ [cytosol]
   Genes: WP_090194790.1

42. D-glucuronate transport via proton symport, reversible (periplasm)
   D-Glucuronate [periplasm] + H+ [periplasm] <-> D-Glucuronate [cytosol] + H+ [cytosol]
   Genes: WP_090197127.1

43. L-glutamate transport via ABC system (periplasm), EC 3.6.3.21
   ATP [cytosol] + H2O [cytosol] + L-Glutamate [periplasm] -> ADP [cytosol] + L-Glutamate [cytosol] + H+ [cytosol] + Phosphate [cytosol]
   Genes: WP_090193076.1 and WP_090193077.1 and WP_090193078.1 and WP_090193079.1

44. L-glutamate transport via proton symport, reversible (periplasm)
   L-Glutamate [periplasm] + H+ [periplasm] <-> L-Glutamate [cytosol] + H+ [cytosol]

45. Na+/glutamate symport (periplasm)
   L-Glutamate [periplasm] + Sodium [periplasm] -> L-Glutamate [cytosol] + Sodium [cytosol]
   Genes: WP_090192960.1

46. Glycerol-3-phosphate : phosphate antiporter (periplasm)
   Phosphate [cytosol] + Glycerol 3-phosphate [periplasm] -> Glycerol 3-phosphate [cytosol] + Phosphate [periplasm]

47. Glycolate transport via proton symport, reversible (periplasm)
   Glycolate [periplasm] + H+ [periplasm] <-> Glycolate [cytosol] + H+ [cytosol]
   Genes: WP_090193194.1 or WP_090197180.1

48. Glycolate transport via sodium symport (periplasm)
   Glycolate [periplasm] + Sodium [periplasm] -> Glycolate [cytosol] + Sodium [cytosol]
   Genes: WP_090193609.1

49. Glycerol transport via channel (periplasm)
   Glycerol [cytosol] <-> Glycerol [periplasm]
   Genes: none (spontaneous)

50. Glycine transport in via sodium symport (periplasm)
   Glycine [periplasm] + Sodium [periplasm] -> Glycine [cytosol] + Sodium [cytosol]
   Genes: WP_090194336.1

51. Glutathione export via ABC system (cytoplasm to periplasm)
   ATP [cytosol] + Reduced glutathione [cytosol] + H2O [cytosol] -> ADP [cytosol] + H+ [cytosol] + Phosphate [cytosol] + Reduced glutathione [periplasm]

52. H2O transport via diffusion (periplasm)
   H2O [periplasm] <-> H2O [cytosol]
   Genes: none (spontaneous)

53. H2s transport (periplasm)
   Hydrogen sulfide [cytosol] -> Hydrogen sulfide [periplasm]
   Genes: none (spontaneous)

54. Hexanoate transport via proton symport, reversible (periplasm)
   H+ [periplasm] + Hexanoate (n-C6:0) [periplasm] <-> H+ [cytosol] + Hexanoate (n-C6:0) [cytosol]

55. L-histidine transport via ABC system (periplasm), EC 3.6.3.21
   ATP [cytosol] + H2O [cytosol] + L-Histidine [periplasm] -> ADP [cytosol] + H+ [cytosol] + L-Histidine [cytosol] + Phosphate [cytosol]
   Genes: WP_090193076.1 and WP_090193077.1 and WP_090193078.1 and WP_090193079.1

56. L-histidine reversible transport via proton symport (periplasm)
   H+ [periplasm] + L-Histidine [periplasm] <-> H+ [cytosol] + L-Histidine [cytosol]
   Genes: WP_090195092.1

57. L-homoserineserine efflux via proton symport
   L-Homoserine [cytosol] + H+ [periplasm] -> H+ [cytosol] + L-Homoserine [periplasm]
   Genes: WP_090193970.1 or WP_090197551.1

58. Hypoxanthine transport (periplasm)
   Hypoxanthine [periplasm] <-> Hypoxanthine [cytosol]

59. ICITt kt
   H+ [periplasm] + Isocitrate [periplasm] <-> H+ [cytosol] + Isocitrate [cytosol]

60. L-isoleucine transport via ABC system (periplasm)
   ATP [cytosol] + H2O [cytosol] + L-Isoleucine [periplasm] -> ADP [cytosol] + H+ [cytosol] + L-Isoleucine [cytosol] + Phosphate [cytosol]
   Genes: (WP_090193076.1 and WP_090193077.1 and WP_090193078.1 and WP_090193079.1) or (WP_090194483.1 and WP_090194485.1 and WP_090194486.1 and WP_090194488.1 and WP_090194489.1)

61. KDO(2)-lipid IV A transport via ABC system (periplasm)
   ATP [cytosol] + H2O [cytosol] + KDO(2)-lipid IV(A) [cytosol] -> ADP [cytosol] + H+ [cytosol] + Phosphate [cytosol] + KDO(2)-lipid IV(A) [periplasm]
   Genes: WP_090193278.1 or WP_090193972.1

62. L-leucine transport via ABC system (periplasm)
   ATP [cytosol] + H2O [cytosol] + L-Leucine [periplasm] -> ADP [cytosol] + H+ [cytosol] + L-Leucine [cytosol] + Phosphate [cytosol]
   Genes: (WP_090193076.1 and WP_090193077.1 and WP_090193078.1 and WP_090193079.1) or (WP_090194483.1 and WP_090194485.1 and WP_090194486.1 and WP_090194488.1 and WP_090194489.1)

63. Methanol reversible transport via diffusion (periplasm)
   Methanol [periplasm] <-> Methanol [cytosol]
   Genes: none (spontaneous)

64. L-methionine transport via ABC system (periplasm)
   ATP [cytosol] + H2O [cytosol] + L-Methionine [periplasm] -> ADP [cytosol] + H+ [cytosol] + L-Methionine [cytosol] + Phosphate [cytosol]
   Genes: WP_090193076.1 and WP_090193077.1 and WP_090193078.1 and WP_090193079.1

65. Ammonium transport out via K+ antiport (periplasm)
   Potassium [cytosol] + Ammonium [periplasm] -> Ammonium [cytosol] + Potassium [periplasm]
   Genes: WP_090193214.1

66. Nitrate transport in via proton symport (periplasm)
   H+ [periplasm] + Nitrate [periplasm] -> H+ [cytosol] + Nitrate [cytosol]
   Genes: WP_090198446.1

67. Oxaloacetate transport via proton symport 2 H  periplasm
   2 H+ [periplasm] + Oxaloacetate [periplasm] -> 2 H+ [cytosol] + Oxaloacetate [cytosol]
   Genes: WP_090193970.1

68. Phosphatidate transport via ABC system (n-C12:0, periplasm)
   ATP [cytosol] + H2O [cytosol] + 1,2-didodecanoyl-sn-glycerol 3-phosphate [cytosol] -> ADP [cytosol] + H+ [cytosol] + Phosphate [cytosol] + 1,2-didodecanoyl-sn-glycerol 3-phosphate [periplasm]
   Genes: WP_090193278.1 or WP_090193972.1

69. Phosphatidate transport via ABC system (n-C14:0, periplasm)
   ATP [cytosol] + H2O [cytosol] + 1,2-ditetradecanoyl-sn-glycerol 3-phosphate [cytosol] -> ADP [cytosol] + H+ [cytosol] + Phosphate [cytosol] + 1,2-ditetradecanoyl-sn-glycerol 3-phosphate [periplasm]
   Genes: WP_090193278.1 or WP_090193972.1

70. Phosphatidate transport via ABC system (n-C14:1, periplasm)
   ATP [cytosol] + H2O [cytosol] + 1,2-ditetradec-7-enoyl-sn-glycerol 3-phosphate [cytosol] -> ADP [cytosol] + H+ [cytosol] + Phosphate [cytosol] + 1,2-ditetradec-7-enoyl-sn-glycerol 3-phosphate [periplasm]
   Genes: WP_090193278.1 or WP_090193972.1

71. Phosphatidate transport via ABC system (n-C16:0, periplasm)
   ATP [cytosol] + H2O [cytosol] + 1,2-dihexadecanoyl-sn-glycerol 3-phosphate [cytosol] -> ADP [cytosol] + H+ [cytosol] + Phosphate [cytosol] + 1,2-dihexadecanoyl-sn-glycerol 3-phosphate [periplasm]
   Genes: WP_090193278.1 or WP_090193972.1

72. Phosphatidate transport via ABC system (n-C16:1, periplasm)
   ATP [cytosol] + H2O [cytosol] + 1,2-dihexadec-9-enoyl-sn-glycerol 3-phosphate [cytosol] -> ADP [cytosol] + H+ [cytosol] + Phosphate [cytosol] + 1,2-dihexadec-9-enoyl-sn-glycerol 3-phosphate [periplasm]
   Genes: WP_090193278.1 or WP_090193972.1

73. Phosphatidate transport via ABC system (n-C18:0, periplasm)
   ATP [cytosol] + H2O [cytosol] + 1,2-dioctadecanoyl-sn-glycerol 3-phosphate [cytosol] -> ADP [cytosol] + H+ [cytosol] + Phosphate [cytosol] + 1,2-dioctadecanoyl-sn-glycerol 3-phosphate [periplasm]
   Genes: WP_090193278.1 or WP_090193972.1

74. Phosphatidate transport via ABC system (n-C18:1, periplasm)
   ATP [cytosol] + H2O [cytosol] + 1,2-dioctadec-11-enoyl-sn-glycerol 3-phosphate [cytosol] -> ADP [cytosol] + H+ [cytosol] + Phosphate [cytosol] + 1,2-dioctadec-11-enoyl-sn-glycerol 3-phosphate [periplasm]
   Genes: WP_090193278.1 or WP_090193972.1

75. Phenylacetic acid transport via sodium symport MSF
   Sodium [periplasm] + Phenylacetic acid [periplasm] <-> Sodium [cytosol] + Phenylacetic acid [cytosol]
   Genes: WP_090193609.1

76. Phosphatidylethanolamine transport via ABC system (n-C12:0, periplasm)
   ATP [cytosol] + H2O [cytosol] + Phosphatidylethanolamine (didodecanoyl, n-C12:0) [cytosol] -> ADP [cytosol] + H+ [cytosol] + Phosphate [cytosol] + Phosphatidylethanolamine (didodecanoyl, n-C12:0) [periplasm]
   Genes: WP_090193278.1 or WP_090193972.1 or WP_090196669.1

77. Phosphatidylethanolamine transport via ABC system (n-C14:0, periplasm)
   ATP [cytosol] + H2O [cytosol] + Phosphatidylethanolamine (ditetradecanoyl, n-C14:0) [cytosol] -> ADP [cytosol] + H+ [cytosol] + Phosphate [cytosol] + Phosphatidylethanolamine (ditetradecanoyl, n-C14:0) [periplasm]
   Genes: WP_090193278.1 or WP_090193972.1

78. Phosphatidylethanolamine transport via ABC system (n-C14:1, periplasm)
   ATP [cytosol] + H2O [cytosol] + Phosphatidylethanolamine (ditetradec-7-enoyl, n-C14:1) [cytosol] -> ADP [cytosol] + H+ [cytosol] + Phosphate [cytosol] + Phosphatidylethanolamine (ditetradec-7-enoyl, n-C14:1) [periplasm]
   Genes: WP_090193278.1 or WP_090193972.1

79. Phosphatidylethanolamine transport via ABC system (n-C16:0, periplasm)
   ATP [cytosol] + H2O [cytosol] + Phosphatidylethanolamine (dihexadecanoyl, n-C16:0) [cytosol] -> ADP [cytosol] + H+ [cytosol] + Phosphate [cytosol] + Phosphatidylethanolamine (dihexadecanoyl, n-C16:0) [periplasm]
   Genes: WP_090193278.1 or WP_090193972.1 or WP_090196669.1

80. Phosphatidylethanolamine transport via ABC system (n-C16:1, periplasm)
   ATP [cytosol] + H2O [cytosol] + Phosphatidylethanolamine (dihexadec-9enoyl, n-C16:1) [cytosol] -> ADP [cytosol] + H+ [cytosol] + Phosphate [cytosol] + Phosphatidylethanolamine (dihexadec-9enoyl, n-C16:1) [periplasm]
   Genes: WP_090193278.1 or WP_090193972.1 or WP_090196669.1

81. Phosphatidylethanolamine transport via ABC system (n-C18:0, periplasm)
   ATP [cytosol] + H2O [cytosol] + Phosphatidylethanolamine (dioctadecanoyl, n-C18:0) [cytosol] -> ADP [cytosol] + H+ [cytosol] + Phosphate [cytosol] + Phosphatidylethanolamine (dioctadecanoyl, n-C18:0) [periplasm]
   Genes: WP_090193278.1 or WP_090193972.1 or WP_090196669.1

82. Phosphatidylethanolamine transport via ABC system (n-C18:1, periplasm)
   ATP [cytosol] + H2O [cytosol] + Phosphatidylethanolamine (dioctadec-11-enoyl, n-C18:1) [cytosol] -> ADP [cytosol] + H+ [cytosol] + Phosphate [cytosol] + Phosphatidylethanolamine (dioctadec-11-enoyl, n-C18:1) [periplasm]
   Genes: WP_090193278.1 or WP_090193972.1 or WP_090196669.1

83. Phosphatidylglycerol transport via ABC system (n-C12:0, periplasm)
   ATP [cytosol] + H2O [cytosol] + Phosphatidylglycerol (didodecanoyl, n-C12:0) [cytosol] -> ADP [cytosol] + H+ [cytosol] + Phosphate [cytosol] + Phosphatidylglycerol (didodecanoyl, n-C12:0) [periplasm]
   Genes: WP_090193278.1 or WP_090193972.1

84. Phosphatidylglycerol transport via ABC system (n-C14:0, periplasm)
   ATP [cytosol] + H2O [cytosol] + Phosphatidylglycerol (ditetradecanoyl, n-C14:0) [cytosol] -> ADP [cytosol] + H+ [cytosol] + Phosphate [cytosol] + Phosphatidylglycerol (ditetradecanoyl, n-C14:0) [periplasm]
   Genes: WP_090193278.1 or WP_090193972.1

85. Phosphatidylglycerol transport via ABC system (n-C14:1, periplasm)
   ATP [cytosol] + H2O [cytosol] + Phosphatidylglycerol (ditetradec-7-enoyl, n-C14:1) [cytosol] -> ADP [cytosol] + H+ [cytosol] + Phosphate [cytosol] + Phosphatidylglycerol (ditetradec-7-enoyl, n-C14:1) [periplasm]
   Genes: WP_090193278.1 or WP_090193972.1

86. Phosphatidylglycerol transport via ABC system (n-C16:0, periplasm)
   ATP [cytosol] + H2O [cytosol] + Phosphatidylglycerol (dihexadecanoyl, n-C16:0) [cytosol] -> ADP [cytosol] + H+ [cytosol] + Phosphate [cytosol] + Phosphatidylglycerol (dihexadecanoyl, n-C16:0) [periplasm]
   Genes: WP_090193278.1 or WP_090193972.1

87. Phosphatidylglycerol transport via ABC system (n-C16:1, periplasm)
   ATP [cytosol] + H2O [cytosol] + Phosphatidylglycerol (dihexadec-9-enoyl, n-C16:1) [cytosol] -> ADP [cytosol] + H+ [cytosol] + Phosphate [cytosol] + Phosphatidylglycerol (dihexadec-9-enoyl, n-C16:1) [periplasm]
   Genes: WP_090193278.1 or WP_090193972.1

88. Phosphatidylglycerol transport via ABC system (n-C18:0, periplasm)
   ATP [cytosol] + H2O [cytosol] + Phosphatidylglycerol (dioctadecanoyl, n-C18:0) [cytosol] -> ADP [cytosol] + H+ [cytosol] + Phosphate [cytosol] + Phosphatidylglycerol (dioctadecanoyl, n-C18:0) [periplasm]
   Genes: WP_090193278.1 or WP_090193972.1

89. Phosphatidylglycerol transport via ABC system (n-C18:1, periplasm)
   ATP [cytosol] + H2O [cytosol] + Phosphatidylglycerol (dioctadec-11-enoyl, n-C18:1) [cytosol] -> ADP [cytosol] + H+ [cytosol] + Phosphate [cytosol] + Phosphatidylglycerol (dioctadec-11-enoyl, n-C18:1) [periplasm]
   Genes: WP_090193278.1 or WP_090193972.1

90. Phosphatidylglycerophosphate transport via ABC system (n-C12:0, periplasm)
   ATP [cytosol] + H2O [cytosol] + Phosphatidylglycerophosphate (didodecanoyl, n-C12:0) [cytosol] -> ADP [cytosol] + H+ [cytosol] + Phosphate [cytosol] + Phosphatidylglycerophosphate (didodecanoyl, n-C12:0) [periplasm]
   Genes: WP_090193278.1 or WP_090193972.1 or WP_090196669.1

91. Phosphatidylglycerophosphate transport via ABC system (n-C16:0, periplasm)
   ATP [cytosol] + H2O [cytosol] + Phosphatidylglycerophosphate (dihexadecanoyl, n-C16:0) [cytosol] -> ADP [cytosol] + H+ [cytosol] + Phosphate [cytosol] + Phosphatidylglycerophosphate (dihexadecanoyl, n-C16:0) [periplasm]
   Genes: WP_090193278.1 or WP_090193972.1 or WP_090196669.1

92. Phosphatidylglycerophosphate transport via ABC system (n-C16:1, periplasm)
   ATP [cytosol] + H2O [cytosol] + Phosphatidylglycerophosphate (dihexadec-9-enoyl, n-C16:1) [cytosol] -> ADP [cytosol] + H+ [cytosol] + Phosphate [cytosol] + Phosphatidylglycerophosphate (dihexadec-9-enoyl, n-C16:1) [periplasm]
   Genes: WP_090193278.1 or WP_090193972.1 or WP_090196669.1

93. Phosphatidylglycerophosphate transport via ABC system (n-C18:0, periplasm)
   ATP [cytosol] + H2O [cytosol] + Phosphatidylglycerophosphate (dioctadecanoyl, n-C18:0) [cytosol] -> ADP [cytosol] + H+ [cytosol] + Phosphate [cytosol] + Phosphatidylglycerophosphate (dioctadecanoyl, n-C18:0) [periplasm]
   Genes: WP_090193278.1 or WP_090193972.1 or WP_090196669.1

94. Phosphatidylglycerophosphate transport via ABC system (n-C18:1, periplasm)
   ATP [cytosol] + H2O [cytosol] + Phosphatidylglycerophosphate (dioctadec-11-enoyl, n-C18:1) [cytosol] -> ADP [cytosol] + H+ [cytosol] + Phosphate [cytosol] + Phosphatidylglycerophosphate (dioctadec-11-enoyl, n-C18:1) [periplasm]
   Genes: WP_090193278.1 or WP_090193972.1 or WP_090196669.1

95. L-phenylalanine reversible transport via proton symport (periplasm)
   H+ [periplasm] + L-Phenylalanine [periplasm] <-> H+ [cytosol] + L-Phenylalanine [cytosol]
   Genes: WP_090195092.1

96. H+/Propionate symporter (periplasm)
   H+ [periplasm] + Propionate (n-C3:0) [periplasm] -> H+ [cytosol] + Propionate (n-C3:0) [cytosol]
   Genes: WP_090193066.1

97. Na+/Propionate symporter (periplasm)
   Sodium [periplasm] + Propionate (n-C3:0) [periplasm] -> Sodium [cytosol] + Propionate (n-C3:0) [cytosol]
   Genes: WP_090193066.1 or WP_090193501.1

98. L-proline transport via ABC system (periplasm)
   ATP [cytosol] + H2O [cytosol] + L-Proline [periplasm] -> ADP [cytosol] + H+ [cytosol] + Phosphate [cytosol] + L-Proline [cytosol]
   Genes: WP_090193076.1 and WP_090193077.1 and WP_090193078.1 and WP_090193079.1

99. L-proline reversible transport via proton symport (periplasm)
   H+ [periplasm] + L-Proline [periplasm] <-> H+ [cytosol] + L-Proline [cytosol]
   Genes: WP_090198218.1

100. L-Prolinylglycine (Pro-Gly) transport via ABC system (periplasm)
   ATP [cytosol] + H2O [cytosol] + L-Prolinylglycine [periplasm] -> ADP [cytosol] + H+ [cytosol] + Phosphate [cytosol] + L-Prolinylglycine [cytosol]

101. Na+/Proline-L symporter (periplasm)
   Sodium [periplasm] + L-Proline [periplasm] -> Sodium [cytosol] + L-Proline [cytosol]
   Genes: WP_090193501.1

102. Putrescine transport via ABC system (periplasm), EC 3.6.3.31
   ATP [cytosol] + H2O [cytosol] + Putrescine [periplasm] -> ADP [cytosol] + H+ [cytosol] + Phosphate [cytosol] + Putrescine [cytosol]
   Genes: WP_090197017.1 or (WP_090193222.1 and WP_090197261.1 and WP_090197265.1 and WP_090197268.1) or (WP_090197017.1 and WP_090197019.1 and WP_090197022.1 and WP_090199076.1) or (WP_090197261.1 and WP_090197265.1 and WP_090197268.1 and WP_090197588.1)

103. Putrescine/ornithine antiporter (periplasm)
   Ornithine [cytosol] + Putrescine [periplasm] <-> Putrescine [cytosol] + Ornithine [periplasm]
   Genes: WP_090197315.1

104. Arginine/ornithine antiporter (periplasm)
   Ornithine [cytosol] + L-Arginine [periplasm] <-> L-Arginine [cytosol] + Ornithine [periplasm]
   Genes: WP_090197303.1

105. Arginine/agmatine antiport (periplasm)
   Agmatine [cytosol] + L-Arginine [periplasm] <-> L-Arginine [cytosol] + Agmatine [periplasm]
   Genes: WP_090197873.1

106. L-arginine transport out via proton antiport (cytoplasm to periplasm)
   L-Arginine [cytosol] + H+ [periplasm] -> H+ [cytosol] + L-Arginine [periplasm]
   Genes: WP_090196059.1

107. L-arginine transport via ABC system (periplasm), EC 3.6.3.21
   ATP [cytosol] + H2O [cytosol] + L-Arginine [periplasm] -> ADP [cytosol] + L-Arginine [cytosol] + H+ [cytosol] + Phosphate [cytosol]
   Genes: (WP_090193076.1 and WP_090193077.1 and WP_090193078.1 and WP_090193079.1) or (WP_090193538.1 and WP_090193539.1 and WP_090193540.1 and WP_090193542.1)

108. Ornithine transport via ABC system (periplasm), EC 3.6.3.21
   ATP [cytosol] + H2O [cytosol] + Ornithine [periplasm] -> ADP [cytosol] + H+ [cytosol] + Ornithine [cytosol] + Phosphate [cytosol]
   Genes: WP_090193538.1 and WP_090193539.1 and WP_090193540.1 and WP_090193542.1

109. Putrescine transport in via proton symport
   H+ [periplasm] + Putrescine [periplasm] -> H+ [cytosol] + Putrescine [cytosol]
   Genes: WP_090197315.1

110. Pyruvate reversible transport via proton symport (periplasm)
   H+ [periplasm] + Pyruvate [periplasm] <-> H+ [cytosol] + Pyruvate [cytosol]
   Genes: WP_090193066.1

111. Pyruvate transport via sodium symport
   Sodium [periplasm] + Pyruvate [periplasm] -> Sodium [cytosol] + Pyruvate [cytosol]
   Genes: WP_090193066.1

112. D Tagatose transport via PEPPyr PTS periplasm
   Phosphoenolpyruvate [cytosol] + D-Tagatose [periplasm] -> Pyruvate [cytosol] + D-Tagatose-1-phosphate [cytosol]

113. D Tartrate facilitated transport periplasm
   D-tartrate [periplasm] <-> D-tartrate [cytosol]

114. Tartrate/succinate antiporter (periplasm)
   Succinate [cytosol] + L-tartrate [periplasm] <-> L-tartrate [cytosol] + Succinate [periplasm]
   Genes: WP_090195237.1

115. Taurine transport via ABC system (periplasm), EC 3.6.3.36
   ATP [cytosol] + H2O [cytosol] + Taurine [periplasm] -> ADP [cytosol] + H+ [cytosol] + Phosphate [cytosol] + Taurine [cytosol]

116. Toluene transport via diffusion
   Toluene [periplasm] <-> Toluene [cytosol]

117. L-tryptophan reversible transport via proton symport (periplasm)
   H+ [periplasm] + L-Tryptophan [periplasm] <-> H+ [cytosol] + L-Tryptophan [cytosol]
   Genes: WP_090195092.1

118. L-tyrosine reversible transport via proton symport (periplasm)
   H+ [periplasm] + L-Tyrosine [periplasm] <-> H+ [cytosol] + L-Tyrosine [cytosol]
   Genes: WP_090195092.1

119. L-valine transport via ABC system (periplasm)
   ATP [cytosol] + H2O [cytosol] + L-Valine [periplasm] -> ADP [cytosol] + H+ [cytosol] + Phosphate [cytosol] + L-Valine [cytosol]
   Genes: (WP_090193076.1 and WP_090193077.1 and WP_090193078.1 and WP_090193079.1) or (WP_090194483.1 and WP_090194485.1 and WP_090194486.1 and WP_090194488.1 and WP_090194489.1)

120. Arsenate reversible transport via symport (periplasm)
   H+ [periplasm] + Arsenate [periplasm] <-> Arsenate [cytosol] + H+ [cytosol]
   Genes: WP_090193041.1

121. Arsenate transporter via sodium antiport (periplasm)
   Arsenate [cytosol] + Sodium [periplasm] -> Sodium [cytosol] + Arsenate [periplasm]
   Genes: WP_090194114.1

122. Citrate transport out via proton antiport (periplasm)
   Citrate [cytosol] + H+ [periplasm] -> H+ [cytosol] + Citrate [periplasm]

123. Citrate transport via succinate antiport (periplasm)
   Succinate [cytosol] + Citrate [periplasm] -> Citrate [cytosol] + Succinate [periplasm]

124. D-carnitine outward transport (H+ antiport)
   D-Carnitine [periplasm] + H+ [periplasm] <-> D-Carnitine [cytosol] + H+ [cytosol]
   Genes: WP_090198218.1

125. L-carnitine/D-carnitine antiporter (periplasm)
   D-Carnitine [cytosol] + L-Carnitine [periplasm] -> L-Carnitine [cytosol] + D-Carnitine [periplasm]

126. L-cysteine uptake via ABC system (periplasm), EC 3.6.3.21
   ATP [cytosol] + H2O [cytosol] + L-Cysteine [periplasm] -> ADP [cytosol] + L-Cysteine [cytosol] + H+ [cytosol] + Phosphate [cytosol]

127. L-cysteine export via facilitated transport
   L-Cysteine [cytosol] -> L-Cysteine [periplasm]
   Genes: WP_090193179.1 or WP_090193714.1 or WP_090197810.1

128. Formate transport via proton symport (uptake only, periplasm)
   Formate [periplasm] + H+ [periplasm] -> Formate [cytosol] + H+ [cytosol]
   Genes: WP_090199020.1

129. Formate transport via diffusion (cytoplasm to periplasm)
   Formate [cytosol] -> Formate [periplasm]
   Genes: WP_090199020.1

130. Oxalate:Formate antiporter (periplasm)
   Formate [cytosol] + Oxalate [periplasm] <-> Oxalate [cytosol] + Formate [periplasm]

131. Indole transport via proton symport, irreversible (periplasm)
   H+ [cytosol] + Indole [cytosol] -> H+ [periplasm] + Indole [periplasm]
   Genes: WP_090193312.1 or WP_090194767.1 or (WP_090193311.1 and WP_090193312.1) or (WP_090192733.1 and WP_090193311.1 and WP_090193312.1)

132. Indole transport via proton symport, reversible (periplasm)
   H+ [periplasm] + Indole [periplasm] <-> H+ [cytosol] + Indole [cytosol]

133. L-lysine transport via ABC system (periplasm), EC 3.6.3.21
   ATP [cytosol] + H2O [cytosol] + L-Lysine [periplasm] -> ADP [cytosol] + H+ [cytosol] + L-Lysine [cytosol] + Phosphate [cytosol]
   Genes: (WP_090192569.1 and WP_090192570.1 and WP_090192571.1 and WP_090192572.1) or (WP_090193538.1 and WP_090193539.1 and WP_090193540.1 and WP_090193542.1)

134. L-lysine transport out via proton antiport (cytoplasm to periplasm)
   L-Lysine [cytosol] + H+ [periplasm] -> H+ [cytosol] + L-Lysine [periplasm]
   Genes: WP_090196059.1

135. Spermidine transport via ABC system (periplasm), EC 3.6.3.31
   ATP [cytosol] + H2O [cytosol] + Spermidine [periplasm] -> ADP [cytosol] + H+ [cytosol] + Phosphate [cytosol] + Spermidine [cytosol]
   Genes: WP_090197017.1 and WP_090197019.1 and WP_090197022.1 and WP_090199076.1

136. Spermidine transport out via proton antiport (periplasm)
   Spermidine [cytosol] + H+ [periplasm] -> H+ [cytosol] + Spermidine [periplasm]
   Genes: WP_090192731.1

137. L-threonine transport via ABC system (periplasm)
   ATP [cytosol] + H2O [cytosol] + L-Threonine [periplasm] -> ADP [cytosol] + H+ [cytosol] + Phosphate [cytosol] + L-Threonine [cytosol]
   Genes: WP_090194483.1 and WP_090194485.1 and WP_090194486.1 and WP_090194488.1 and WP_090194489.1

138. L-threonine efflux transport via proton antiport (periplasm)
   L-Threonine [cytosol] + H+ [periplasm] -> H+ [cytosol] + L-Threonine [periplasm]
   Genes: WP_090192932.1 or WP_090193970.1

Genes: WP_090194144.1, WP_090193066.1, WP_090193609.1, WP_090196433.1, WP_090194336.1, WP_090193076.1, WP_090193077.1, WP_090193078.1, WP_090193079.1, WP_090193538.1, WP_090193539.1, WP_090193540.1, WP_090193542.1, WP_090197873.1, WP_090197303.1, WP_090196059.1, WP_090194114.1, WP_090193041.1, WP_090194446.1, WP_090193615.1, WP_090198218.1, WP_090193179.1, WP_090193714.1, WP_090197810.1, WP_090195618.1, WP_090195321.1, WP_090196427.1, WP_090199020.1, WP_090197127.1, WP_090194790.1, WP_090192960.1, WP_090193194.1, WP_090197180.1, WP_090195092.1, WP_090193970.1, WP_090197551.1, WP_090194483.1, WP_090194485.1, WP_090194486.1, WP_090194488.1, WP_090194489.1, WP_090193312.1, WP_090194767.1, WP_090193311.1, WP_090192733.1, WP_090193278.1, WP_090193972.1, WP_090192569.1, WP_090192570.1, WP_090192571.1, WP_090192572.1, WP_090193214.1, WP_090198446.1, WP_090196669.1, WP_090193501.1, WP_090197017.1, WP_090193222.1, WP_090197261.1, WP_090197265.1, WP_090197268.1, WP_090197019.1, WP_090197022.1, WP_090199076.1, WP_090197588.1, WP_090197315.1, WP_090192731.1, WP_090195237.1, WP_090192932.1

Subsystem: Transport, Inner Membrane